Cell cycle organisation > mitosis and meiosis > meiotic recombination > meiotic crossover > class I interference-sensitive crossover pathway > accessory protein (SPO22/ZIP4)
Actinidia chinensis, MapMan bin assignment (PLAZA 5.0)

Identifier: 13.3.5.5.1.5
Parent bin: Cell cycle organisation > mitosis and meiosis > meiotic recombination > meiotic crossover > class I interference-sensitive crossover pathway

Genes assigned to this bin (6):
Actinidia04690, Actinidia12854, Actinidia23342, Actinidia23343, Actinidia33395, Actinidia33396
